L-phenylalanine biosynthesis in Aspergillus rambellii

Class: Amino-acid biosynthesis. Proteins placed by automatic annotation (unreviewed entries).

Sub-pathway: phenylpyruvate from prephenate
Step 1 of 1: prephenate dehydratase (EC 4.2.1.51). Genes: ARAM_000290 (A0A0F8V4Q7)
  prephenate + H(+) = 3-phenylpyruvate + CO2 + H2O [RHEA:21648]
